Protein homeostasis > ubiquitin-proteasome system > ubiquitin-fold protein conjugation > RUB/NEDD8 conjugation (neddylation) > RUB activating E1 heterodimer
Asparagus officinalis, MapMan bin assignment (PLAZA 5.0)

Identifier: 19.2.2.3.2
Parent bin: Protein homeostasis > ubiquitin-proteasome system > ubiquitin-fold protein conjugation > RUB/NEDD8 conjugation (neddylation)
Child terms with annotated genes: Protein homeostasis > ubiquitin-proteasome system > ubiquitin-fold protein conjugation > RUB/NEDD8 conjugation (neddylation) > RUB activating E1 heterodimer > large component ECR1 (1); Protein homeostasis > ubiquitin-proteasome system > ubiquitin-fold protein conjugation > RUB/NEDD8 conjugation (neddylation) > RUB activating E1 heterodimer > small component AXR1/AXL (1)

Protein homeostasis > ubiquitin-proteasome system > ubiquitin-fold protein conjugation > RUB/NEDD8 conjugation (neddylation) > RUB activating E1 heterodimer > large component ECR1 (1):
evm.TU.AsparagusV1_07.1809.V1.1

Protein homeostasis > ubiquitin-proteasome system > ubiquitin-fold protein conjugation > RUB/NEDD8 conjugation (neddylation) > RUB activating E1 heterodimer > small component AXR1/AXL (1):
evm.TU.AsparagusV1_03.1196.V1.1
